Organism: Lotus japonicus
Source: MapMan bin assignment (PLAZA 5.0)

Genes assigned to this bin (1):
- Lj5g0018220

MapMan bin: RNA processing > pre-mRNA splicing > spliceosome assembly and disassembly > assembly factor (GEMIN2)
Identifier: 16.2.7.2
Parent bin: RNA processing > pre-mRNA splicing > spliceosome assembly and disassembly
